Folate Metabolism in Prauserella marina DSM 45268
Subsystem of EMBL GEMs Prauserella marina DSM 45268, a genome-scale metabolic model of Prauserella marina DSM 45268. It holds 14 reactions and 15 genes.
The model file names no subsystems; reactions are grouped by the subsystem or pathway that their identifiers have in BiGG, VMH, KEGG or MetaCyc, so a group may be only a fragment of its pathway.

1. Glycolaldehyde dehydrogenase, EC 1.2.1.21
   Glycolaldehyde + H2O + NAD+ -> Glycolate + 2 H+ + NADH  (cytosol)
   Genes: WP_091807134.1 or WP_091810808.1

2. 2-amino-4-hydroxy-6-hydroxymethyldihydropteridine diphosphokinase
   ATP + 2 Amino 4 hydroxy 6 hydroxymethyl 7 8 dihydropteridine -> AMP + H+ + 2 Amino 4 hydroxy 6 hydroxymethyl 7 8 dihydropteridine diphosphate  (cytosol)
   Genes: WP_091802951.1

3. Dihydropteroate synthase, EC 2.5.1.15
   4-Aminobenzoate + 2 Amino 4 hydroxy 6 hydroxymethyl 7 8 dihydropteridine diphosphate -> Dihydropteroate + Diphosphate  (cytosol)
   Genes: WP_091803847.1 or WP_091807941.1 or WP_091809041.1

4. Aminomethyltransferase, EC 2.1.2.10
   5-Formyltetrahydrofolate + H+ -> H2O + 5,10-Methenyltetrahydrofolate  (cytosol)
   Genes: WP_091795130.1 or WP_091803665.1

5. Methenyltetrahydrofolate cyclohydrolase, EC 3.5.4.9
   H2O + 5,10-Methenyltetrahydrofolate <-> 10-Formyltetrahydrofolate + H+  (cytosol)
   Genes: WP_091810881.1

6. Formyltetrahydrofolate deformylase, EC 3.5.1.10
   10-Formyltetrahydrofolate + H2O -> Formate + H+ + 5,6,7,8-Tetrahydrofolate  (cytosol)
   Genes: WP_091801711.1 or WP_091808701.1

7. Glycine Cleavage System, EC 2.1.2.10
   Glycine + NAD+ + 5,6,7,8-Tetrahydrofolate -> CO2 + 5,10-Methylenetetrahydrofolate + NADH + Ammonium  (cytosol)
   Genes: WP_091808575.1

8. Methylenetetrahydrofolate dehydrogenase (NADP), EC 1.5.1.5
   5,10-Methylenetetrahydrofolate + NADP+ <-> 5,10-Methenyltetrahydrofolate + NADPH  (cytosol)
   Genes: WP_091810881.1

9. Tetrahydrofolate aminomethyltransferase, EC 2.1.2.10
   H2O + 5,10-Methenyltetrahydrofolate -> 5-Formyltetrahydrofolate + H+  (cytosol)
   Genes: WP_091802927.1

10. 5 formethyltetrahydrofolate cyclo ligase, EC 6.3.3.2
   5-Formyltetrahydrofolate + ATP -> ADP + 5,10-Methenyltetrahydrofolate + Phosphate  (cytosol)
   Genes: WP_091803665.1

11. Methylenetetrahydrofolate dehydrogenase  NAD, EC 1.5.1.15
   5,10-Methylenetetrahydrofolate + NAD+ -> 5,10-Methenyltetrahydrofolate + NADH  (cytosol)
   Genes: WP_091797699.1 or WP_091810881.1

12. 5,10-methylenetetrahydrofolate reductase (NADH), EC 1.5.1.20
   2 H+ + 5,10-Methylenetetrahydrofolate + NADH -> 5-Methyltetrahydrofolate + NAD+  (cytosol)
   Genes: WP_091807644.1

13. 5,10-methylenetetrahydrofolate reductase (NADH), EC 1.5.1.20
   H+ + 5,10-Methylenetetrahydrofolate + NADH -> 5-Methyltetrahydrofolate + NAD+  (cytosol)
   Genes: WP_091807644.1

14. 5 10 methylenetetrahydrofolatereductase  NADPH, EC 1.5.1.20
   2 H+ + 5,10-Methylenetetrahydrofolate + NADPH -> 5-Methyltetrahydrofolate + NADP+  (cytosol)
   Genes: WP_091807644.1

Genes: WP_091803847.1, WP_091807941.1, WP_091809041.1, WP_091795130.1, WP_091803665.1, WP_091801711.1, WP_091808701.1, WP_091807134.1, WP_091810808.1, WP_091808575.1, WP_091802951.1, WP_091810881.1, WP_091797699.1, WP_091807644.1, WP_091802927.1